EMBL GEMs Amycolatopsis australiensis DSM 44671: Nucleotide Metabolism
Organism: Amycolatopsis australiensis DSM 44671
3 reactions and 3 genes.
The model file names no subsystems; reactions are grouped by the subsystem or pathway that their identifiers have in BiGG, VMH, KEGG or MetaCyc, so a group may be only a fragment of its pathway.

reaction | equation | compartment | EC | gene rule | PMID
ADK2: Adenylate kinase (Inorganic triphosphate) | AMP + Inorganic triphosphate ⇌ ADP + Diphosphate | cytosol | 2.7.4.3 | WP_072474752.1 | -
CTPS1: CTP synthase  NH3 | ATP + Ammonium + UTP → ADP + CTP + 2 H+ + Phosphate | cytosol | 6.3.4.2 | WP_072480062.1 | -
MCSNAH: 5-Methylcytosine aminohydrolase | H+ + H2O + 5-Methylcytosine ⇌ Ammonium + Thymine | cytosol | 3.5.4.1 | WP_072475672.1 | -